EMBL GEMs Paraburkholderia acidipaludis NBRC 101816: genome-scale metabolic model of Paraburkholderia acidipaludis NBRC 101816
Built automatically with CarveMe from the RefSeq genome (Machado et al. 2018, PMID 30192979).

The model has 2014 reactions, 1375 metabolites and 1220 genes. Metabolites by compartment: cytosol 959, periplasm 232, extracellular space 184.
The model file names no subsystems; reactions are grouped by the subsystem or pathway that their identifiers have in BiGG, VMH, KEGG or MetaCyc, so a group may be only a fragment of its pathway.

Subsystems (reactions, genes):
- Exchange and demand reactions: 185, 0
- Transport, Inner Membrane: 174, 133
- Glycerophospholipid metabolism: 165, 25
- Cofactor and Prosthetic Group Biosynthesis: 152, 140
- Cell Envelope Biosynthesis: 119, 58
- Alternate Carbon Metabolism: 117, 130
- Transport: 94, 94
- Transport, Outer Membrane Porin: 89, 5
- Nucleotide Salvage Pathway: 80, 69
- Membrane Lipid Metabolism: 54, 43
- Arginine and proline metabolism: 45, 49
- Transport, extracellular: 38, 34
- Lipopolysaccharide Biosynthesis / Recycling: 38, 32
- Inorganic Ion Transport and Metabolism: 35, 35
- Murein Recycling: 30, 20
- PHAs Metabolism: 24, 2
- Oxidative Phosphorylation: 24, 39
- Aromatic Compounds Degradation, B Ketoadipate pathway: 23, 22
- Purine and Pyrimidine Biosynthesis: 23, 25
- Transport, Outer Membrane: 21, 10
- Glycolysis / Gluconeogenesis: 21, 34
- Reactions with no subsystem: 20, 20
- Valine, leucine, and isoleucine metabolism: 19, 23
- Tyrosine, Tryptophan, and Phenylalanine Metabolism: 19, 30
- Lysine metabolism: 17, 12
- Histidine metabolism: 17, 20
- Methionine Metabolism: 15, 17
- Citric Acid Cycle: 14, 20
- Folate Metabolism: 14, 14
- Threonine and Lysine Metabolism: 13, 18
- Pentose phosphate pathway: 13, 20
- Pyruvate metabolism: 12, 19
- Cysteine Metabolism: 12, 22
- Alanine and Aspartate Metabolism: 11, 19
- Murein Biosynthesis: 11, 10
- Glycine and Serine Metabolism: 10, 16
- Membrane Metabolism: 10, 0
- Carbohydrates and related molecules: 9, 4
- Nitrogen metabolism: 9, 9
- 4 hydroxyphenylacetate catabolism: 8, 10
- Amino acids and related molecules: 7, 3
- Phosphate and sulfur: 7, 1
- Tyrosine metabolism: 6, 7
- Aromatic Compound degradation: 6, 7
- Lipids: 6, 3
- Glutamate metabolism: 6, 9
- Anaplerotic Reactions: 6, 9
- Putative Transporters: 5, 3
- Energy Metabolism: 5, 4
- Central Metabolism: 5, 7
- Sulfur metabolism: 4, 5
- Methylglyoxal Metabolism: 4, 7
- ATP-driven transport: 4, 15
- Valine, leucine and isoleucine degradation: 4, 5
- Xylan Metabolism: 4, 1
- Glyoxylate Metabolism: 4, 5
- Glyoxylate and dicarboxylate metabolism: 4, 7
- Glycine, serine, alanine, and threonine metabolism: 4, 6
- NAD Metabolism: 4, 4
- Glycolysis: 3, 4
- Aromatic Acid Breakdown: 3, 5
- Fatty Acid Degradation: 3, 3
- Vitamins and Cofactor Biosynthesis: 3, 3
- Butanoate metabolism: 3, 3
- Nucleotides and nucleic acids: 3, 3
- Glycerolipid metabolism: 3, 6
- Purine metabolism: 3, 2
- Starch and sucrose metabolism: 3, 3
- Other Amino Acid Metabolism: 3, 4
- Nucleotides: 3, 3
- Membrane bioenergetics: 3, 1
- Pyrimidine metabolism: 3, 2
- Pyrimidine catabolism: 3, 2
- Fatty acid activation: 3, 3
- Fructose and mannose metabolism: 3, 4
- Pentose and glucuronate interconversions: 3, 2
- Propanoate metabolism: 2, 5
- Purine synthesis: 2, 1
- TCA cycle: 2, 3
- Alanine, aspartate and glutamate metabolism: 2, 2
- Glycine, serine and threonine metabolism: 2, 5
- Alternate Carbon and Nitrogen source, Amines and Polyamines Metabolism: 2, 3
- Transport, ABC system: 2, 5
- Folate biosynthesis: 2, 1
- Riboflavin metabolism: 2, 3
- Glucan Metabolism: 2, 1
- Glutathione metabolism: 2, 3
- Biomass and maintenance functions: 2, 4
- Gluconeogenesis: 2, 4
- Respiration: 2, 2
- Benzoate degradation: 1, 4
- Urea cycle and metabolism of amino groups: 1, 1
- Carbohydrate Metabolism: 1, 0
- Pyruvate Met: 1, 1
- Coenzymes and prosthetic groups: 1, 0
- Purine metabolism (De novo): 1, 2
- Stickland Reaction: 1, 1
- Redox Metabolism: 1, 3
- Tetrahydrobiopterin: 1, 1
- Fatty Acid Metabolism: 1, 0
- Fatty acid synthesis: 1, 0
- Methane metabolism: 1, 10
- Photosynthesis: 1, 0
- Galactose metabolism: 1, 0
- Terpenoid backbone biosynthesis: 1, 2
- Channel-type facilitator: 1, 5
- Laminarine Metabolism: 1, 1
- Polyprenyl Metabolism: 1, 1
- Inositol phosphate metabolism: 1, 1
- 1 2 Propanediol Catabolism: 1, 1
- Inositol Metabolism: 1, 1
- Other: 1, 0
- Nitrite metabolism: 1, 1
- ORN transport: 1, 4
- Amino Acid Metabolism: 1, 2
- Homogentisate Pathway: 1, 1
- Vitamin B6 metabolism: 1, 2
- Raffinose Metabolism: 1, 0
- PEP-dependent transporter: 1, 0
- Secondary transporters: 1, 0
- Oxidoreduction of electron transfer metabolites: 1, 1
- SUCC transport: 1, 1
- Lipopolysaccharide biosynthesis: 1, 1
- Cofactor and Prosthetic Group Metabolism: 1, 2
- Tryptophan metabolism: 1, 5
- UREA CYCLE: 1, 7

Biomass reaction Biomass reaction: 0.000215957 10-Formyltetrahydrofolate + 0.497466 L-Alanine + 0.000215957 S-Adenosyl-L-methionine + 0.286451 L-Arginine + 0.233442 L-Asparagine + 0.233442 L-Aspartate + 52.4155 ATP + 0.00504062 Calcium + 0.00504062 Chloride + 0.000557809 Coenzyme A + 9.68419e-05 Co2+ + 0.129292 CTP + 0.000686609 Cu2+ + 0.0886878 L-Cysteine + 0.0253397 DATP + 0.0261638 DCTP + 0.0261638 DGTP + 0.0253397 DTTP + 0.000215957 Flavin adenine dinucleotide oxidized + 0.00650293 Fe2+ + 0.00756142 Fe3+ + 0.254849 L-Glutamine + 0.254849 L-Glutamate + 0.59329 Glycine + 0.208303 GTP + 47.0666 H2O + 0.0917461 L-Histidine + 0.281354 L-Isoleucine + 0.189029 Potassium + 0.436303 L-Leucine + 0.332324 L-Lysine + 0.148832 L-Methionine + 0.00840103 Magnesium + 0.000215957 5,10-Methylenetetrahydrofolate + 0.000669178 Mn2+ + 9.68419e-05 Menaquinol 8 + 0.00177318 Nicotinamide adenine dinucleotide + 0.000432883 Nicotinamide adenine dinucleotide phosphate + 0.179414 L-Phenylalanine + 0.214074 L-Proline + 0.000215957 Pyridoxal 5'-phosphate + 0.000215957 Riboflavin + 0.208977 L-Serine + 0.004201 Sulfate + 0.000215957 5,6,7,8-Tetrahydrofolate + 0.000215957 Thiamine diphosphate + 0.245675 L-Threonine + 0.0550478 L-Tryptophan + 0.133541 L-Tyrosine + 0.0968419 Undecaprenyl-diphospho-N-acetylmuramoyl-(N-acetylglucosamine)-L-ala-D-glu-meso-2,6-diaminopimeloyl-D-ala-D-ala + 0.139553 UTP + 0.409798 L-Valine + 0.000330231 Zinc => 52.2462 ADP + 52.2462 H+ + 52.242 Phosphate + 0.749462 Diphosphate